Organism: Amnimonas aquatica. Proteins placed by automatic annotation (unreviewed entries).

Sub-pathway: phenylpyruvate from prephenate
Step 1 of 1: prephenate dehydratase (EC 4.2.1.51); chorismate mutase (EC 5.4.99.5). Genes: C5O18_00320 (A0A2P6AVC9)
  prephenate + H(+) = 3-phenylpyruvate + CO2 + H2O [RHEA:21648]
  chorismate = prephenate [RHEA:13897]

Pathway: L-phenylalanine biosynthesis (amino-acid biosynthesis) in Amnimonas aquatica.
